Phospholipid metabolism in Anaerocolumna jejuensis DSM 15929

Class: Lipid metabolism. Proteins placed by automatic annotation (unreviewed entries).

Member: acyl phosphate:glycerol-3-phosphate acyltransferase (EC 2.3.1.275). Genes: plsY (SAMN02745136_00273, A0A1M6JZQ7)
  an acyl phosphate + sn-glycerol 3-phosphate = a 1-acyl-sn-glycero-3-phosphate + phosphate [RHEA:34075]
Member: phosphate acyltransferase (EC 2.3.1.274). Genes: plsX (SAMN02745136_00313, A0A1M6K3R8)
  a fatty acyl-[ACP] + phosphate = an acyl phosphate + holo-[ACP] [RHEA:42292]
